Organism: Dietzia timorensis. Proteins placed by automatic annotation (unreviewed entries).

Member: cytochrome-c oxidase (EC 7.1.1.9). Genes: BJL86_1110 (A0A173LKA5), BJL86_2781 (A0A173LPV8)
  4 Fe(II)-[cytochrome c] + O2 + 8 H(+)(in) = 4 Fe(III)-[cytochrome c] + 2 H2O + 4 H(+)(out) [RHEA:11436]

Pathway: oxidative phosphorylation (energy metabolism) in Dietzia timorensis.
